# One carbon pool by folate - Pseudomonas paraeruginosa PA7
KEGG pathway pap00670
Organism: Pseudomonas paraeruginosa PA7 (Prokaryotes > Bacteria > other Gammaproteobacteria > Pseudomonas)
The steps and any description are KEGG's general ones. This genome's genes are matched to them by orthology.
Class: Metabolism > Metabolism of cofactors and vitamins

Methionine degradation (module M00035, complete in this genome):
Step 1: L-Methionine => S-Adenosyl-L-methionine. Orthophosphate + Diphosphate + S-Adenosyl-L-methionine <=> ATP + L-Methionine + H2O (R00177, EC 2.5.1.6). Catalysed by S-adenosylmethionine synthetase: metK (PSPA7_0649).
Step 2: S-Adenosyl-L-methionine => S-Adenosyl-L-homocysteine. S-Adenosyl-L-methionine + DNA cytosine <=> S-Adenosyl-L-homocysteine + 5-Methylcytosine in DNA (R04858, EC 2.1.1.37). Catalysed by DNA (cytosine-5)-methyltransferase 1: PSPA7_2521.
Step 3: S-Adenosyl-L-homocysteine => L-Homocysteine. S-Adenosyl-L-homocysteine + H2O <=> Adenosine + L-Homocysteine (R00192, EC 3.13.2.1). Catalysed by adenosylhomocysteinase: ahcY (PSPA7_0532).
Step 4: L-Serine + L-Homocysteine => L-Cystathionine. L-Serine + L-Homocysteine <=> L-Cystathionine + H2O (R01290, EC 4.2.1.22). Catalysed by cystathionine beta-synthase: PSPA7_0499.

Betaine biosynthesis, choline => betaine (module M00555, complete in this genome):
Step 1: Choline => Betaine aldehyde. Choline + Acceptor <=> Betaine aldehyde + Reduced acceptor (R01025, EC 1.1.99.1). Catalysed by choline dehydrogenase: betA (PSPA7_6157).
Step 2: Betaine aldehyde => Betaine. Betaine aldehyde + NAD+ + H2O <=> Betaine + NADH + 2 H+ (R02565, EC 1.2.1.8). Catalysed by betaine-aldehyde dehydrogenase: betB (PSPA7_6158). Alternatively: Betaine aldehyde + NADP+ + H2O <=> Betaine + NADPH + 2 H+ (R02566, EC 1.2.1.8). Catalysed by betaine-aldehyde dehydrogenase: betB.

C1-unit interconversion, prokaryotes (module M00140, partly present):
Step 1: Tetrahydrofolate <=> 5,10-Methylenetetrahydrofolate. 5,10-Methylenetetrahydrofolate + Glycine + H2O <=> Tetrahydrofolate + L-Serine (R00945, EC 2.1.2.1). Catalysed by glycine hydroxymethyltransferase: glyA2 (PSPA7_2807), glyA3 (PSPA7_5243), glyA1 (PSPA7_6203).
Step 2: 5,10-Methylenetetrahydrofolate <=> 5,10-Methenyltetrahydrofolate. 5,10-Methylenetetrahydrofolate + NADP+ <=> 5,10-Methenyltetrahydrofolate + NADPH (R01220, EC 1.5.1.5). Catalysed by methylenetetrahydrofolate dehydrogenase (NADP+) / methenyltetrahydrofolate cyclohydrolase: folD (PSPA7_3507).
Step 3: 5,10-Methenyltetrahydrofolate <=> 10-Formyltetrahydrofolate. 5,10-Methenyltetrahydrofolate + H2O <=> 10-Formyltetrahydrofolate + H+ (R01655, EC 3.5.4.9). Catalysed by methylenetetrahydrofolate dehydrogenase (NADP+) / methenyltetrahydrofolate cyclohydrolase: folD.
Step 4: 10-Formyltetrahydrofolate <=> Tetrahydrofolate. Reaction R00943. No gene is listed for this step.

Further reactions:
  L-Cystathionine => L-Cysteine. L-Cystathionine + H2O <=> L-Cysteine + Ammonia + 2-Oxobutanoate (R01001, EC 4.4.1.1). Catalysed by cystathionine gamma-lyase: PSPA7_0500.
  5-Methyltetrahydrofolate <=> Tetrahydrofolate. 5-Methyltetrahydrofolate + L-Homocysteine <=> Tetrahydrofolate + L-Methionine (R00946, EC 2.1.1.13). Catalysed by 5-methyltetrahydrofolate--homocysteine methyltransferase: metH (PSPA7_3449).
  Tetrahydrofolate <=> 5,10-Methylenetetrahydrofolate. [Protein]-S8-aminomethyldihydrolipoyllysine + Tetrahydrofolate <=> Dihydrolipoylprotein + 5,10-Methylenetetrahydrofolate + Ammonia (R04125, EC 2.1.2.10). Catalysed by glycine cleavage system T protein (aminomethyltransferase): gcvT2 (PSPA7_2809), gcvT1 (PSPA7_5960).
  5,10-Methylenetetrahydrofolate <=> Dihydrofolate. dUMP + 5,10-Methylenetetrahydrofolate <=> Dihydrofolate + dTMP (R02101, EC 2.1.1.45). Catalysed by thymidylate synthase: thyA (PSPA7_0436).
  Dihydrofolate <=> Tetrahydrofolate. Tetrahydrofolate + NAD+ <=> Dihydrofolate + NADH + H+ (R00936, EC 1.5.1.3). Catalysed by dihydrofolate reductase: folA (PSPA7_0443); dihydromonapterin reductase / dihydrofolate reductase: PSPA7_1691.
  Dihydrofolate <=> Tetrahydrofolate. Tetrahydrofolate + NADP+ <=> Dihydrofolate + NADPH + H+ (R00939, EC 1.5.1.3). Catalysed by dihydrofolate reductase: folA; dihydromonapterin reductase / dihydrofolate reductase: PSPA7_1691.
  5,10-Methylenetetrahydrofolate => 5-Methyltetrahydrofolate. 5-Methyltetrahydrofolate + NAD+ <=> 5,10-Methylenetetrahydrofolate + NADH + H+ (R07168, EC 1.5.1.54). Catalysed by methylenetetrahydrofolate reductase (NADH): metF (PSPA7_0530).
  5,10-Methenyltetrahydrofolate => Folinic acid. Folinic acid <=> 5,10-Methenyltetrahydrofolate + H2O (R02300, EC 2.1.2.10). Catalysed by glycine cleavage system T protein (aminomethyltransferase): gcvT2, gcvT1.
  Folinic acid => 5,10-Methenyltetrahydrofolate. ATP + Folinic acid + H+ <=> ADP + Orthophosphate + 5,10-Methenyltetrahydrofolate (R02301, EC 6.3.3.2). Catalysed by 5-formyltetrahydrofolate cyclo-ligase: PSPA7_5971.
  5,10-Methenyltetrahydrofolate => Tetrahydrofolate. 5'-Phosphoribosylglycinamide + 5,10-Methenyltetrahydrofolate + H2O <=> 5'-Phosphoribosyl-N-formylglycinamide + Tetrahydrofolate (R04326, EC 2.1.2.2). Catalysed by phosphoribosylglycinamide formyltransferase 1: purN (PSPA7_4565).
  10-Formyltetrahydrofolate => Tetrahydrofolate. 10-Formyltetrahydrofolate + H2O <=> Formate + Tetrahydrofolate (R00944, EC 3.5.1.10). Catalysed by formyltetrahydrofolate deformylase: purU2 (PSPA7_4882), purU1 (PSPA7_6208).
  10-Formyltetrahydrofolate <=> Tetrahydrofolate. 10-Formyltetrahydrofolate + 5'-Phosphoribosylglycinamide <=> Tetrahydrofolate + 5'-Phosphoribosyl-N-formylglycinamide (R04325, EC 2.1.2.2). Catalysed by phosphoribosylglycinamide formyltransferase 1: purN.
  10-Formyltetrahydrofolate <=> Tetrahydrofolate. 10-Formyltetrahydrofolate + 1-(5'-Phosphoribosyl)-5-amino-4-imidazolecarboxamide <=> Tetrahydrofolate + 1-(5'-Phosphoribosyl)-5-formamido-4-imidazolecarboxamide (R04560, EC 2.1.2.3). Catalysed by phosphoribosylaminoimidazolecarboxamide formyltransferase / IMP cyclohydrolase: purH (PSPA7_5574).
  Folate => Tetrahydrofolate. Tetrahydrofolate + 2 NAD+ <=> Folate + 2 NADH + 2 H+ (R00937, EC 1.5.1.3). Catalysed by dihydrofolate reductase: folA.
  Folate => Tetrahydrofolate. Tetrahydrofolate + 2 NADP+ <=> Folate + 2 NADPH + 2 H+ (R00940, EC 1.5.1.3). Catalysed by dihydrofolate reductase: folA.
  Folate <=> Dihydrofolate. Dihydrofolate + NAD+ <=> Folate + NADH + H+ (R02235, EC 1.5.1.3). Catalysed by dihydrofolate reductase: folA.
  Folate <=> Dihydrofolate. Dihydrofolate + NADP+ <=> Folate + NADPH + H+ (R02236, EC 1.5.1.3). Catalysed by dihydrofolate reductase: folA.

Other genes on the map:
  gcvP2 (PSPA7_2805): glycine dehydrogenase [K00281; EC 1.4.4.2]
  gcvP1 (PSPA7_5958): glycine dehydrogenase [K00281; EC 1.4.4.2]
  lpdA2 (PSPA7_2991): dihydrolipoyl dehydrogenase [K00382; EC 1.8.1.4]
  lpdA1 (PSPA7_3687): dihydrolipoyl dehydrogenase [K00382; EC 1.8.1.4]
  gcvH2 (PSPA7_2804): glycine cleavage system H protein [K02437]
  PSPA7_5518: hypothetical protein [K02437]
  gcvH1 (PSPA7_5959): glycine cleavage system H protein [K02437]

Modules complete in this genome:
  Tetrahydrofolate biosynthesis, GTP => THF (M00126)
  Methionine degradation (M00035)
  Cysteine biosynthesis, homocysteine + serine => cysteine (M00338)
  Betaine biosynthesis, choline => betaine (M00555)
  Glycine cleavage system (M00621)
